Organism: Mycobacterium adipatum. Proteins placed by automatic annotation (unreviewed entries).

Sub-pathway: S-methyl-5-thio-alpha-D-ribose 1-phosphate from S-methyl-5'-thioadenosine (phosphorylase route)
Step 1 of 1: S-methyl-5'-thioadenosine phosphorylase (EC 2.4.2.28). Genes: mtnP (A7U43_26285, A0A172UTH3)
  S-methyl-5'-thioadenosine + phosphate = 5-(methylsulfanyl)-alpha-D-ribose 1-phosphate + adenine [RHEA:11852]

Pathway: L-methionine biosynthesis via salvage pathway (amino-acid biosynthesis) in Mycobacterium adipatum.
